L-methionine biosynthesis via de novo pathway in Manganibacter manganicus

Class: Amino-acid biosynthesis. Proteins placed by automatic annotation (unreviewed entries).

Sub-pathway: L-homocysteine from O-succinyl-L-homoserine
Step 1 of 1. Genes: metZ (BFN67_06970, A0A1V8RKL8)
  O-succinyl-L-homoserine + hydrogen sulfide = L-homocysteine + succinate [RHEA:27826]

Sub-pathway: L-homoserine from L-aspartate
Step 1 of 3: aspartate kinase (EC 2.7.2.4). Genes: BFN67_17780 (A0A1V8RQH4)
  L-aspartate + ATP = 4-phospho-L-aspartate + ADP [RHEA:23776]
Step 2 of 3: aspartate-semialdehyde dehydrogenase (EC 1.2.1.11). Genes: asd (BFN67_10535, A0A1V8RVM1)
  L-aspartate 4-semialdehyde + phosphate + NADP(+) = 4-phospho-L-aspartate + NADPH + H(+) [RHEA:24284]

Sub-pathway: O-acetyl-L-homoserine from L-homoserine
Step 1 of 1: homoserine O-acetyltransferase (EC 2.3.1.31). Genes: metAA (BFN67_20015, A0A1V8RPN8)
  L-homoserine + acetyl-CoA = O-acetyl-L-homoserine + CoA [RHEA:13701]

Not placed at a step:
Other members. Genes: BFN67_02480 (A0A1V8RRH2)
